# Galactose metabolism - Pogonomyrmex barbatus (red harvester ant)
KEGG pathway pbar00052
Organism: Pogonomyrmex barbatus (red harvester ant) (Eukaryotes > Animals > Insects > Hymenoptera)
The steps and any description are KEGG's general ones. This genome's genes are matched to them by orthology.
Class: Metabolism > Carbohydrate metabolism

## Galactose degradation, Leloir pathway, galactose => alpha-D-glucose-1P (module M00632, complete in this genome)
Step 1: D-Galactose <=> alpha-D-Galactose (R10619, EC 5.1.3.3). Catalysed by aldose 1-epimerase: 105424867, 105428187, 105434171.
Step 2: alpha-D-Galactose => alpha-D-Galactose 1-phosphate. ATP + alpha-D-Galactose <=> ADP + alpha-D-Galactose 1-phosphate (R01092, EC 2.7.1.6). Catalysed by galactokinase: 105430230.
Step 3: alpha-D-Galactose 1-phosphate + UDP-glucose <=> UDP-alpha-D-galactose + D-Glucose 1-phosphate. UDP-glucose + alpha-D-Galactose 1-phosphate <=> D-Glucose 1-phosphate + UDP-alpha-D-galactose (R00955, EC 2.7.7.12). Catalysed by UDPglucose--hexose-1-phosphate uridylyltransferase: Galt (105426260).
Step 4: UDP-alpha-D-galactose <=> UDP-glucose. UDP-glucose <=> UDP-alpha-D-galactose (R00291, EC 5.1.3.2). Catalysed by UDP-glucose 4-epimerase: 105425015, Gale (105433272).

## Further reactions
* D-Tagatose 6-phosphate <=> D-Tagatose 1,6-bisphosphate. D-Tagatose 6-phosphate + ATP <=> D-Tagatose 1,6-bisphosphate + ADP (R03236, EC 2.7.1.11). Catalysed by 6-phosphofructokinase 1: Pfk (105425920).
* D-Tagatose 6-phosphate <=> D-Tagatose 1,6-bisphosphate. CTP + D-Tagatose 6-phosphate <=> CDP + D-Tagatose 1,6-bisphosphate (R03237, EC 2.7.1.11). Catalysed by 6-phosphofructokinase 1: Pfk.
* D-Tagatose 6-phosphate <=> D-Tagatose 1,6-bisphosphate. UTP + D-Tagatose 6-phosphate <=> UDP + D-Tagatose 1,6-bisphosphate (R03238, EC 2.7.1.11). Catalysed by 6-phosphofructokinase 1: Pfk.
* D-Tagatose 6-phosphate <=> D-Tagatose 1,6-bisphosphate. ITP + D-Tagatose 6-phosphate <=> IDP + D-Tagatose 1,6-bisphosphate (R03239, EC 2.7.1.11). Catalysed by 6-phosphofructokinase 1: Pfk.
* Lactose => alpha-D-Glucose + D-Galactose. Lactose + H2O <=> alpha-D-Glucose + D-Galactose (R01678, EC 3.2.1.23). Catalysed by beta-galactosidase: 105424837.
* alpha-D-Glucose <=> alpha-D-Glucose 6-phosphate. ATP + alpha-D-Glucose <=> ADP + alpha-D-Glucose 6-phosphate (R01786, EC 2.7.1.1). Catalysed by hexokinase: 105427224, Hex-A (105428570).
* Sucrose => D-Glucose + D-Fructose. Sucrose + H2O <=> D-Fructose + D-Glucose (R00801, EC 3.2.1.20). Catalysed by alpha-glucosidase: 105431533, Hbg2 (105432355), 105433694; lysosomal alpha-glucosidase: 105429028.
* D-Glucose 1-phosphate <=> UDP-glucose. UTP + D-Glucose 1-phosphate <=> Diphosphate + UDP-glucose (R00289, EC 2.7.7.9). Catalysed by UTP--glucose-1-phosphate uridylyltransferase: UGP (105425030).
* D-Glucose 1-phosphate <=> alpha-D-Glucose 6-phosphate (R00959, EC 5.4.2.2). Catalysed by phosphoglucomutase: Pgm1 (105430052); phosphoglucomutase / phosphopentomutase: Pgm2a (105433730).

## Modules complete in this genome
* Galactose degradation, Leloir pathway, galactose => alpha-D-glucose-1P (M00632)
* UDP-Gal biosynthesis, Gal => UDP-Gal (M00554)
